Cell cycle organisation > mitosis and meiosis > meiotic recombination > meiotic initiation > chromosome axis protein (ASY3)
Lotus japonicus, MapMan bin assignment (PLAZA 5.0)

Identifier: 13.3.5.1.5
Parent bin: Cell cycle organisation > mitosis and meiosis > meiotic recombination > meiotic initiation

Genes assigned to this bin (1):
- Lj5g0001301
